MapMan bin: Cellular respiration > tricarboxylic acid cycle > succinate dehydrogenase complex > assembly > assembly factor (SDHAF4)
Species: Amborella trichopoda
Database: MapMan bin assignment (PLAZA 5.0)
Identifier: 2.3.6.2.2
Parent bin: Cellular respiration > tricarboxylic acid cycle > succinate dehydrogenase complex > assembly

Genes assigned to this bin (2):
- ATR0762G055
- ATR0037G036
